MapMan bin: Protein homeostasis > ubiquitin-proteasome system > ubiquitin-fold protein conjugation > RUB/NEDD8 conjugation (neddylation) > ubiquitin-fold protein (RUB)
Species: Secale cereale
Database: MapMan bin assignment (PLAZA 5.0)
Identifier: 19.2.2.3.1
Parent bin: Protein homeostasis > ubiquitin-proteasome system > ubiquitin-fold protein conjugation > RUB/NEDD8 conjugation (neddylation)

Genes assigned to this bin (8):
- GWHGASIY002494
- GWHGASIY002495
- GWHGASIY004959
- GWHGASIY004961
- GWHGASIY021419
- GWHGASIY026311
- GWHGASIY031410
- GWHGASIY035329
